L-serine biosynthesis in Limimaricola hongkongensis DSM 17492

Class: Amino-acid biosynthesis. Proteins placed by automatic annotation (unreviewed entries).

Sub-pathway: L-serine from 3-phospho-D-glycerate
Step 1 of 3: phosphoglycerate dehydrogenase (EC 1.1.1.95). Genes: Lokhon_00604 (A0A017HH32)
  (2R)-3-phosphoglycerate + NAD(+) = 3-phosphooxypyruvate + NADH + H(+) [RHEA:12641]
Step 2 of 3: phosphoserine transaminase (EC 2.6.1.52). Genes: Lokhon_00605 (A0A017HFL1)
  O-phospho-L-serine + 2-oxoglutarate = 3-phosphooxypyruvate + L-glutamate [RHEA:14329]
Step 3 of 3: phosphoserine phosphatase (EC 3.1.3.3). Genes: Lokhon_00606 (A0A017HFG5)
  O-phospho-L-serine + H2O = L-serine + phosphate [RHEA:21208]
  O-phospho-D-serine + H2O = D-serine + phosphate [RHEA:24873]
